One subsystem of EMBL GEMs Desulfotignum balticum DSM 7044, a genome-scale metabolic model of Desulfotignum balticum DSM 7044: 11 reactions and 15 genes.
The model file names no subsystems; reactions are grouped by the subsystem or pathway that their identifiers have in BiGG, VMH, KEGG or MetaCyc, so a group may be only a fragment of its pathway.

1. Alanyl aminopeptidase (cys-gly), EC 3.4.13.18
   Cys-Gly + H2O → L-Cysteine + Glycine  (cytosol)
   Genes: WP_024334457.1 or WP_024336776.1

2. Cysteine synthase  Thiosulfate, EC 2.5.1.47, 2.5.1.49, 4.2.99.8
   O-Acetyl-L-serine + Reduced thioredoxin + Thiosulfate ⇌ Acetate + L-Cysteine + H+ + Sulfite + Oxidized thioredoxin  (cytosol)
   Genes: WP_024333298.1

3. Cysteine Desulfhydrase, EC 4.4.1.8
   L-Cysteine + H2O → Hydrogen sulfide + Ammonium + Pyruvate  (cytosol)
   Genes: WP_024333343.1 or WP_024336821.1

4. Cysteine synthase, EC 2.5.1.65
   O-Acetyl-L-serine + Hydrogen sulfide → Acetate + L-Cysteine + H+  (cytosol)
   Genes: WP_024333196.1 or WP_024333298.1 or WP_024335084.1 or WP_084490064.1

5. Cysteine synthase, EC 2.5.1.47, 2.5.1.65
   O-Acetyl-L-serine + Hydrogen sulfide → Acetate + L-Cysteine  (cytosol)
   Genes: WP_024333298.1

6. Sulfate adenyltransferase, EC 2.7.7.4
   ATP + GTP + H2O + Sulfate → Adenosine 5'-phosphosulfate + GDP + Phosphate + Diphosphate  (cytosol)
   Genes: WP_006963759.1

7. Adenylyl-sulfate kinase, EC 2.7.1.25
   Adenosine 5'-phosphosulfate + ATP → ADP + H+ + 3'-Phosphoadenylyl sulfate  (cytosol)
   Genes: WP_006966356.1

8. Phosphoadenylyl-sulfate reductase (thioredoxin), EC 1.8.4.8
   3'-Phosphoadenylyl sulfate + Reduced thioredoxin → 2 H+ + Adenosine 3',5'-bisphosphate + Sulfite + Oxidized thioredoxin  (cytosol)
   Genes: WP_006966865.1 or WP_024333181.1 or WP_024335173.1

9. 3',5'-bisphosphate nucleotidase, EC 3.1.3.7
   H2O + Adenosine 3',5'-bisphosphate → AMP + Phosphate  (cytosol)
   Genes: WP_024334057.1

10. Serine O-acetyltransferase, EC 2.3.1.30
   Acetyl-CoA + L-Serine ⇌ O-Acetyl-L-serine + CoA  (cytosol)
   Genes: WP_006967817.1

11. O-acetyl-L-serine sulfhydrylase, EC 2.5.1.47
   O-Acetyl-L-serine + Thiosulfate → Acetate + S-Sulfo-L-cysteine  (cytosol)
   Genes: WP_024333298.1

Subsystem: Cysteine Metabolism